One subsystem of EMBL GEMs Acinetobacter kookii ANC 4667, a genome-scale metabolic model of Acinetobacter kookii ANC 4667: 7 reactions and 8 genes.
The model file names no subsystems; reactions are grouped by the subsystem or pathway that their identifiers have in BiGG, VMH, KEGG or MetaCyc, so a group may be only a fragment of its pathway.

1. Isocitrate lyase, EC 4.1.3.1
   Isocitrate → Glyoxylate + Succinate  (cytosol)
   Genes: WP_092818696.1

2. Malate synthase, EC 2.3.3.9
   Acetyl-CoA + Glyoxylate + H2O → CoA + H+ + L-Malate  (cytosol)
   Genes: WP_092818343.1

3. Malic enzyme (NADP), EC 1.1.1.40
   L-Malate + NADP+ → CO2 + NADPH + Pyruvate  (cytosol)
   Genes: WP_092818682.1

4. Inorganic diphosphatase, EC 3.6.1.1
   H2O + Diphosphate → H+ + 2 Phosphate  (cytosol)
   Genes: WP_005233448.1 or WP_092818548.1 or WP_092819014.1

5. Inorganic triphosphatase, EC 3.6.1.25
   H2O + Inorganic triphosphate → H+ + Phosphate + Diphosphate  (cytosol)
   Genes: WP_092818548.1

6. Phosphoenolpyruvate carboxylase, EC 4.1.1.31
   CO2 + H2O + Phosphoenolpyruvate → H+ + Oxaloacetate + Phosphate  (cytosol)
   Genes: WP_092820133.1

7. Phosphoenolpyruvate carboxykinase, EC 4.1.1.49
   ATP + Oxaloacetate → ADP + CO2 + Phosphoenolpyruvate  (cytosol)
   Genes: WP_092819959.1

Subsystem: Anaplerotic Reactions